Buchananella sp. 17KM0085

Carbohydrate-active enzymes of this genome, by CAZy family (locus or protein name [GenBank protein]).
Taxonomy ID: 3231490
Lineage: cellular organisms; Bacteria; Bacillati; Actinomycetota; Actinomycetes; Actinomycetales; Actinomycetaceae; Buchananella; unclassified Buchananella
Glycoside Hydrolases (GH) in 30 proteins; GlycosylTransferases (GT) in 28 proteins; Carbohydrate Esterases (CE) in 1 proteins; Carbohydrate-Binding Modules (CBM) in 17 proteins

GH1
  ABYF32_07860 [XEO20639.1]
GH3
  ABYF32_02095 [XEO21313.1]
GH13
  ABYF32_07340 [XEO20545.1]
  ABYF32_01760 [XEO21250.1]
  ABYF32_01380 [XEO21822.1]
GH13+GH13
  ABYF32_09065 (PulA) [XEO20858.1]
GH20+CBM32
  ABYF32_08715 [XEO20796.1]
GH29+CBM32
  ABYF32_00830 [XEO21076.1]
GH32
  ABYF32_02270 [XEO21347.1]
GH33+CBM32
  ABYF32_07105 [XEO20503.1]
GH33+GH123+CBM51
  ABYF32_09070 [XEO20859.1]
GH35+CBM32
  ABYF32_05860 [XEO20271.1]
GH36+CBM32+CBM32
  ABYF32_01205 [XEO21144.1]
GH42
  ABYF32_09015 [XEO20849.1]
GH77
  ABYF32_05060 (MalQ) [XEO20138.1]
GH84+CBM32
  ABYF32_00970 [XEO21101.1]
GH95+CBM32
  ABYF32_08720 [XEO20797.1]
GH110
  ABYF32_07760 (fragment) [XEO21874.1]
GH112
  ABYF32_04510 (GnpA) [XEO21758.1]
GH136
  ABYF32_07115 (fragment) [XEO20505.1]
GH170
  ABYF32_04720 [XEO21798.1]
GHnc
  ABYF32_00165 [XEO20947.1]
  ABYF32_00105 [XEO20936.1]
GT1
  ABYF32_01045 [XEO21114.1]
  ABYF32_04940 [XEO20116.1]
GT2
  ABYF32_00785 [XEO21067.1]
  ABYF32_00780 [XEO21066.1]
  ABYF32_09285 [XEO20899.1]
  ABYF32_03500 [XEO21574.1]
  ABYF32_00700 [XEO21050.1]
  ABYF32_07360 [XEO20549.1]
GT2+GT2
  ABYF32_00755 [XEO21061.1]
GT4
  ABYF32_05180 [XEO20160.1]
  ABYF32_02840 (GlgA) [XEO21450.1]
  ABYF32_01050 [XEO21115.1]
  ABYF32_06885 [XEO21866.1]
  ABYF32_03890 [XEO21646.1]
  ABYF32_06910 [XEO20467.1]
  ABYF32_00725 [XEO21055.1]
  ABYF32_01055 [XEO21116.1]
GT28
  ABYF32_02185 (MurC) [XEO21331.1]
GT35
  ABYF32_09255 [XEO20893.1]
GT39
  ABYF32_00085 [XEO20933.1]
GT51
  ABYF32_08050 [XEO20669.1]
  ABYF32_08245 [XEO20707.1]
GT119
  ABYF32_02180 [XEO21330.1]
  ABYF32_07790 [XEO20626.1]
GTnc
  ABYF32_06905 [XEO20466.1]
  ABYF32_00720 [XEO21054.1]
  ABYF32_06930 [XEO20471.1]
  ABYF32_00800 [XEO21070.1]
CE9
  ABYF32_01340 [XEO21171.1]
CBM32+CBM32+CBM32+CBM32
  ABYF32_05550 [XEO20220.1]
CBM32+GH101+CBM51
  ABYF32_06970 [XEO20479.1]
CBM32+GH20
  ABYF32_08120 [XEO20683.1]
CBM32+GH20+CBM32
  ABYF32_05865 [XEO20272.1]
CBM48+GH13
  ABYF32_02275 [XEO21348.1]
  ABYF32_01390 (GlgX) [XEO21180.1]
  ABYF32_01375 (GlgB) [XEO21178.1]
CBM50
  ABYF32_00905 [XEO21090.1]